# Streptomycin biosynthesis - Leuconostoc gelidum JB7
KEGG pathway lge00521
Organism: Leuconostoc gelidum JB7 (Prokaryotes > Bacteria > Bacilli > Leuconostoc)
The steps and any description are KEGG's general ones. This genome's genes are matched to them by orthology.
Class: Metabolism > Biosynthesis of other secondary metabolites

Streptomycin is an aminocyclitol-aminoglycoside antibiotic produced by Streptomyces griseus. Streptomycin consists of aminocyclitol (streptidine), 6-deoxyhexose (streptose), and N-methyl-L-glucosamine moieties, which are formed by independent biosynthetic pathways. All of the moieties are derived from D-glucose. The streptidine moiety is synthesized via myo-inositol, which is then oxidized at C-1 and transaminated to give scyllo-inosamine. After phosphorylation, the compound is transamidinated by arginine. The same procedure is repeated at the C-3 position. The streptose moiety is made from D-glucose via a dTDP-glucose pathway. The exact biosynthetic route for the N-methyl-L-glucosamine moiety is unknown, though the biosynthetic gene cluster have been proposed.

dTDP-L-Rha biosynthesis, Glc-1P => dTDP-L-Rha (module M00793, complete in this genome):
1) D-Glucose 1-phosphate => dTDP-glucose. dTTP + D-Glucose 1-phosphate <=> Diphosphate + dTDP-glucose (R02328, EC 2.7.7.24). Catalysed by glucose-1-phosphate thymidylyltransferase: C269_03425.
2) dTDP-glucose => dTDP-4-oxo-6-deoxy-D-glucose. dTDP-glucose <=> dTDP-4-oxo-6-deoxy-D-glucose + H2O (R06513, EC 4.2.1.46). Catalysed by dTDP-glucose 4,6-dehydratase: C269_03435.
3) dTDP-4-oxo-6-deoxy-D-glucose <=> dTDP-4-dehydro-beta-L-rhamnose (R06514, EC 5.1.3.13). Catalysed by dTDP-4-dehydrorhamnose 3,5-epimerase: C269_03430.
4) dTDP-4-dehydro-beta-L-rhamnose => dTDP-L-rhamnose. dTDP-L-rhamnose + NADP+ <=> dTDP-4-dehydro-beta-L-rhamnose + NADPH + H+ (R02777, EC 1.1.1.133). Catalysed by dTDP-4-dehydrorhamnose reductase: C269_03440.

Further reactions:
D-Glucose 1-phosphate <=> D-Glucose 6-phosphate (R08639, EC 5.4.2.2). Catalysed by phosphoglucomutase: C269_03200.
1D-myo-Inositol 3-phosphate => myo-Inositol. 1D-myo-Inositol 3-phosphate + H2O <=> myo-Inositol + Orthophosphate (R01187, EC 3.1.3.25). Catalysed by myo-inositol-1(or 4)-monophosphatase: C269_03940.
D-Glucose => D-Glucose 6-phosphate. ATP + D-Glucose <=> ADP + D-Glucose 6-phosphate (R00299, EC 2.7.1.2). Catalysed by glucokinase: C269_03655.

Modules complete in this genome:
dTDP-L-Rha biosynthesis, Glc-1P => dTDP-L-Rha (M00793)
